Malonyl-CoA biosynthesis in Novosphingobium sediminicola

Class: Lipid metabolism. Proteins placed by automatic annotation (unreviewed entries).

Sub-pathway: malonyl-CoA from acetyl-CoA
Step 1 of 1: biotin carboxylase (EC 6.3.4.14). Genes: GGR38_003895 (A0A7W6CHZ7)
  N(6)-biotinyl-L-lysyl-[protein] + hydrogencarbonate + ATP = N(6)-carboxybiotinyl-L-lysyl-[protein] + ADP + phosphate + H(+) [RHEA:13501]
Step 1 of 1: acetyl-CoA carboxytransferase (EC 2.1.3.15). Genes: accA (GGR38_000389, A0A7W6CCU5), accD (GGR38_000092, A0A7W6CG89)
  N(6)-carboxybiotinyl-L-lysyl-[protein] + acetyl-CoA = N(6)-biotinyl-L-lysyl-[protein] + malonyl-CoA [RHEA:54728]
